Cell cycle organisation > mitosis and meiosis > meiotic recombination > meiotic double strand break initiation > meiotic topoisomerase-VI complex > accessory component RHL1
Setaria italica, MapMan bin assignment (PLAZA 5.0)

Identifier: 13.3.5.2.1.4
Parent bin: Cell cycle organisation > mitosis and meiosis > meiotic recombination > meiotic double strand break initiation > meiotic topoisomerase-VI complex

Genes assigned to this bin (1):
- Seita.4G289900
